Protein biosynthesis > ribosome biogenesis > large ribosomal subunit (LSU) > LSU proteome > component RPL10
Anthoceros agrestis, MapMan bin assignment (PLAZA 5.0)

Identifier: 17.1.2.1.9
Parent bin: Protein biosynthesis > ribosome biogenesis > large ribosomal subunit (LSU) > LSU proteome

Genes assigned to this bin (2):
- AagrBONN_evm.TU.Sc2ySwM_228.2320
- AagrBONN_evm.TU.Sc2ySwM_368.2716
